Pathway: Phosphotransferase system (PTS) - Thermomonas aquatica
KEGG pathway thes02060
Organism: Thermomonas aquatica (Prokaryotes > Bacteria > other Gammaproteobacteria > Thermomonas)
Genes are placed on KEGG's reference pathway by orthology. The organism may not use every step.
Class: Environmental Information Processing > Membrane transport

## Interactions and regulation (reference wiring, genes placed by orthology)
  Key: -> activation, -| inhibition, => induced expression, =| repressed expression, --- binding, -+- dissociation, ..> indirect effect, -/- lost interaction, ... state change.
  ptsP -> FHQ07_11770 [ptsH] (phosphorylation)
  FHQ07_11770 [ptsH] -> FHQ07_11775 [manXa] (phosphorylation)
  FHQ07_11775 [manXa] is linked to D-Mannose 6-phosphate (relation type not given)
  D-Mannose is linked to FHQ07_11775 [manXa] (relation type not given)

## Genes
  ptsP (FHQ07_11765): phosphoenolpyruvate--protein phosphotransferase [K08483; EC 2.7.3.9]
  FHQ07_11770: HPr family phosphocarrier protein [K02784]
  FHQ07_11775: PTS fructose IIA subunit family protein [K02793; EC 2.7.1.191]
